Tetrahydrofolate interconversion in Leptospira harrisiae

Class: One-carbon metabolism. Proteins placed by automatic annotation (unreviewed entries).

Member: glycine hydroxymethyltransferase (EC 2.1.2.1). Genes: glyA (CH364_03900, A0A2N0AM47)
  (6R)-5,10-methylene-5,6,7,8-tetrahydrofolate + glycine + H2O = (6S)-5,6,7,8-tetrahydrofolate + L-serine [RHEA:15481]
Member: methylenetetrahydrofolate reductase (NADH) (EC 1.5.1.54); methylenetetrahydrofolate reductase [NAD(P)H] (EC 1.5.1.20). Genes: CH364_16315 (A0A2N0AG37), metF (CH364_10445, A0A2N0AJJ3)
  (6S)-5-methyl-5,6,7,8-tetrahydrofolate + NAD(+) = (6R)-5,10-methylene-5,6,7,8-tetrahydrofolate + NADH + H(+) [RHEA:19821]
Member: methylenetetrahydrofolate dehydrogenase (NADP(+)) (EC 1.5.1.5); methenyltetrahydrofolate cyclohydrolase (EC 3.5.4.9). Genes: folD (CH364_07535, A0A2N0ANW5)
  (6R)-5,10-methylene-5,6,7,8-tetrahydrofolate + NADP(+) = (6R)-5,10-methenyltetrahydrofolate + NADPH [RHEA:22812]
  (6R)-5,10-methenyltetrahydrofolate + H2O = (6R)-10-formyltetrahydrofolate + H(+) [RHEA:23700]
